Methionine salvage pathway

Organism: Zea mays
Source: Plant Reactome R-ZMA-1119624; GO: L-methionine salvage (GO:0071267)

Inferred computationally, by protein orthology, from the curated rice pathway; names of forms and residue numbers follow that pathway's proteins.

Parent pathway: Amino acid metabolism

Steps in order:

(1) Methionine adenosyltransferase
Equation: L-Met + ATP + H2O => AdoMet + Pi + PPi
Takes place in: cytosol
Enzyme or catalyst: S-adenosylmethionine synthetases, methionine adenosyltransferase activity (EC 2.5.1.6)
Where:
  L-Met = L-methionine zwitterion
  AdoMet = S-adenosyl-L-methionine zwitterion
  S-adenosylmethionine synthetases = any of Homologues of S-adenosylmethionine synthetase (LOC_OS05G04510.1), Homologues of S-adenosylmethionine synthetase (LOC_OS01G22010.1)
  Homologues of S-adenosylmethionine synthetase (LOC_OS05G04510.1) = any of LOC100279822, LOC100191838
  Homologues of S-adenosylmethionine synthetase (LOC_OS01G22010.1) = any of LOC100194360, LOC100282324
Follows, from another pathway: 5-methyltetrahydropteroyltriglutamate--homocysteine S-methyltransferase (in S-adenosyl-L-methionine cycle)
Leads to: step 2

(2) 1-aminocyclopropane-1-carboxylate synthase
Equation: AdoMet => 5'-methylthioadenosine + 1-aminocyclopropane-1-carboxylate
Takes place in: cytosol
Enzyme or catalyst: aminocyclopropane carboxylate synthetase, 1-aminocyclopropane-1-carboxylate synthase activity (EC 4.4.1.14)
Where:
  5'-methylthioadenosine = 5'-S-methyl-5'-thioadenosine
  1-aminocyclopropane-1-carboxylate = 1-aminocyclopropanecarboxylic acid
  aminocyclopropane carboxylate synthetase = any of Homologues of aminocyclopropane carboxylate synthase (LOC_OS04G48850.1), LOC107521951, LOC100217270
  Homologues of aminocyclopropane carboxylate synthase (LOC_OS04G48850.1) = any of LOC100279981, LOC103646045
Leads to: step 3
Leads on, in another pathway, to: 1-aminocyclopropane-1-carboxylate oxidase (in Ethylene biosynthesis from methionine)

(3) Methylthioadenosine nucleosidase
Equation: 5'-methylthioadenosine + H2O => 5-methylthioribose + Ade
Takes place in: cytosol
Enzyme or catalyst: Homologues of MTA/SAH nucleosidase (LOC_OS06G02220.1), methylthioadenosine nucleosidase activity (EC 3.2.2.16)
Where:
  5-methylthioribose = S-methyl-5-thio-D-ribose
  Ade = adenine
  Homologues of MTA/SAH nucleosidase (LOC_OS06G02220.1) = any of LOC100193148, LOC100286299
Leads to: step 4

(4) 5-methylthioribose kinase
Equation: ATP + 5-methylthioribose => ADP + 5-methylthioribose-1-phosphate
Takes place in: cytosol
Enzyme or catalyst: LOC100283015, S-methyl-5-thioribose kinase activity (EC 2.7.1.100)
Where:
  5-methylthioribose-1-phosphate = S-methyl-5-thio-alpha-D-ribose 1-phosphate
Leads to: step 5

(5) 5-methylthioribose-1-phosphate isomerase
Equation: 5-methylthioribose-1-phosphate => 5-methylthioribulose-1-phosphate
Takes place in: cytosol
Enzyme or catalyst: IDI2, S-methyl-5-thioribose-1-phosphate isomerase activity (EC 5.3.1.23)
Where:
  5-methylthioribulose-1-phosphate = S-methyl-5-thio-D-ribulose 1-phosphate

Participating genes (12): IDI2, LOC100191838, LOC100193148, LOC100194360, LOC100217270, LOC100279822, LOC100279981, LOC100282324, LOC100283015, LOC100286299, LOC103646045, LOC107521951